Coenzyme A biosynthesis in Natrinema ejinorense

Class: Cofactor biosynthesis. Proteins placed by automatic annotation (unreviewed entries).

Sub-pathway: CoA from (R)-pantothenate
Step 3 of 5: phosphopantothenoylcysteine decarboxylase (EC 4.1.1.36); phosphopantothenate--cysteine ligase (CTP) (EC 6.3.2.5). Genes: coaBC (CP557_02655, A0A2A5QRR2)
  N-[(R)-4-phosphopantothenoyl]-L-cysteine + H(+) = (R)-4'-phosphopantetheine + CO2 [RHEA:16793]
  (R)-4'-phosphopantothenate + L-cysteine + CTP = N-[(R)-4-phosphopantothenoyl]-L-cysteine + CMP + diphosphate + H(+) [RHEA:19397]
Step 4 of 5: pantetheine-phosphate adenylyltransferase (EC 2.7.7.3). Genes: coaD (CP557_07815, A0A2A5QUA8)
  (R)-4'-phosphopantetheine + ATP + H(+) = 3'-dephospho-CoA + diphosphate [RHEA:19801]

Not placed at a step:
Member: 3-methyl-2-oxobutanoate hydroxymethyltransferase (EC 2.1.2.11). Genes: panB (CP557_04000, A0A2A5QSL0)
  (6R)-5,10-methylene-5,6,7,8-tetrahydrofolate + 3-methyl-2-oxobutanoate + H2O = 2-dehydropantoate + (6S)-5,6,7,8-tetrahydrofolate [RHEA:11824]
Member: 2-dehydropantoate 2-reductase (EC 1.1.1.169). Genes: CP557_16795 (A0A2A5QZ01)
  (R)-pantoate + NADP(+) = 2-dehydropantoate + NADPH + H(+) [RHEA:16233]
  (R)-pantoate + NAD(+) = 2-dehydropantoate + NADH + H(+) [RHEA:61292]
Member: aspartate 1-decarboxylase (EC 4.1.1.11). Genes: mfnA (CP557_13455, A0A2A5QXB3)
  L-aspartate + H(+) = beta-alanine + CO2 [RHEA:19497]
Member: 4-phosphopantoate--beta-alanine ligase (EC 6.3.2.36). Genes: CP557_00970 (A0A2A5QQZ1)
  (R)-4-phosphopantoate + beta-alanine + ATP = (R)-4'-phosphopantothenate + AMP + diphosphate + H(+) [RHEA:27930]
Member: pantoate kinase (EC 2.7.1.169). Genes: CP557_00975 (A0A2A5QR52)
  (R)-pantoate + ATP = (R)-4-phosphopantoate + ADP + H(+) [RHEA:28246]
Member: GTP-dependent dephospho-CoA kinase (EC 2.7.1.237). Genes: CP557_18540 (A0A2A5QZU0)
  3'-dephospho-CoA + GTP = GDP + CoA + H(+) [RHEA:61156]
